# Protein homeostasis > autophagy > initiation complex > multifunctional scaffold component ATG11

Organism: Chenopodium quinoa
Source: MapMan bin assignment (PLAZA 5.0)

Genes assigned to this bin (2):
- LOC110715821 (autophagy-related protein 11-like)
- LOC110721898 (autophagy-related protein 11-like)

Identifier: 19.3.1.3
Parent bin: Protein homeostasis > autophagy > initiation complex
